Phytohormone action > ethylene > perception and signal transduction > receptor protein (ETR/ERS)
Carica papaya, MapMan bin assignment (PLAZA 5.0)

Identifier: 11.5.2.1
Parent bin: Phytohormone action > ethylene > perception and signal transduction

Genes assigned to this bin (3):
- Cpa.g.sc151.32
- Cpa.g.sc2388.2
- Cpa.g.sc84.52
